Pathway: Biosynthesis of various antibiotics - Pandoraea faecigallinarum
KEGG pathway pfg00998
Organism: Pandoraea faecigallinarum (Prokaryotes > Bacteria > Betaproteobacteria > Pandoraea)
The steps and any description are KEGG's general ones. This genome's genes are matched to them by orthology.
Class: Metabolism > Biosynthesis of other secondary metabolites

Reactions:
Anthraniloyl-CoA => 2-Methylquinolin-4-ol. Anthraniloyl-CoA + 2 Malonyl-CoA <=> 2-Methylquinolin-4-ol + 3 CO2 + 3 CoA (R12049, EC 2.3.1.-). Catalysed by acyl carrier protein: AB870_07100.
Phosphoenolpyruvate <=> 3-Phosphonopyruvate (R00661, EC 5.4.2.9). Catalysed by phosphoenolpyruvate phosphomutase: AB870_18110.
3-Phosphonopyruvate => Phosphonoacetaldehyde. 3-Phosphonopyruvate <=> Phosphonoacetaldehyde + CO2 (R04053, EC 4.1.1.82). Catalysed by phosphonopyruvate decarboxylase: AB870_18105.
